MapMan bin: Cell division > plastid division > spatial regulation > assembly regulator (PARC6)
Species: Beta vulgaris subsp. vulgaris
Database: MapMan bin assignment (MapMan store resource 534)
Identifier: 13.5.2.5
Parent bin: Cell division > plastid division > spatial regulation

Genes assigned to this bin (1):
- bv_002740_jipx
